Pyrimidine salvage in Limnoglobus roseus PX52

Genome GCF_008254045.1 (Planctomycetota); 8 of 11 orthologous groups present.

- Cdd, Cytidine deaminase (COG0295; EC 3.5.4.5): PX52LOC_RS23835 (WP_149112428.1, 144 aa)
  (1) cytidine + H2O + H(+) = uridine + NH4(+). (2) 2'-deoxycytidine + H2O + H(+) = 2'-deoxyuridine + NH4(+)
- SsnA, Cytosine deaminase (COG0402; EC 3.5.4.1): PX52LOC_RS32810 (WP_149114032.1, 405 aa)
  cytosine + H2O + H(+) = uracil + NH4(+)
- Upp, Uracil phosphoribosyltransferase (COG0035; EC 2.4.2.9): PX52LOC_RS23830 (WP_149112427.1, 209 aa)
  UMP + diphosphate = 5-phospho-alpha-D-ribose 1-diphosphate + uracil
- DeoA, Thymidine phosphorylase (COG0213; EC 2.4.2.4): PX52LOC_RS23840 (WP_149112429.1, 435 aa)
  thymidine + phosphate = 2-deoxy-alpha-D-ribose 1-phosphate + thymine
- NrdB, Ribonucleotide reductase beta subunit (COG0208; EC 1.17.4.1): PX52LOC_RS30550 (WP_149113628.1, 332 aa)
  a 2'-deoxyribonucleoside 5'-diphosphate + [thioredoxin]-disulfide + H2O = a ribonucleoside 5'-diphosphate + [thioredoxin]-dithiol
- NrdA, Ribonucleotide reductase alpha subunit (COG0209; EC 1.17.4.1): PX52LOC_RS19780 (WP_149111716.1, 1228 aa), PX52LOC_RS30555 (WP_246173515.1, 796 aa)
  a 2'-deoxyribonucleoside 5'-diphosphate + [thioredoxin]-disulfide + H2O = a ribonucleoside 5'-diphosphate + [thioredoxin]-dithiol
- Tdk, Thymidine kinase (COG1435; EC 2.7.1.21): PX52LOC_RS03065 (WP_246173638.1, 206 aa)
  thymidine + ATP = dTMP + ADP + H(+)
- URH1, Pyrimidine-specific ribonucleoside hydrolase (COG1957; EC 3.2.2.8): PX52LOC_RS25890 (WP_149112802.1, 308 aa)
  a pyrimidine ribonucleoside + H2O = a pyrimidine nucleobase + D-ribose
Not found in this genome: PyrR (COG2065), Udk (COG0572), Udp (COG2820)
